(S)-allantoin degradation in Maudiozyma saulgeensis

Class: Nitrogen metabolism. Proteins placed by automatic annotation (unreviewed entries).

Sub-pathway: allantoate from (S)-allantoin
Step 1 of 1: allantoinase (EC 3.5.2.5). Genes: KASA_0E00044G (A0A1X7RAY9)
  (S)-allantoin + H2O = allantoate + H(+) [RHEA:17029]
